One subsystem of EMBL GEMs Lacinutrix jangbogonensis PAMC 27137, a genome-scale metabolic model of Lacinutrix jangbogonensis PAMC 27137: 3 reactions and 1 gene.
The model file names no subsystems; reactions are grouped by the subsystem or pathway that their identifiers have in BiGG, VMH, KEGG or MetaCyc, so a group may be only a fragment of its pathway.

1. Mevalonate kinase  utp, EC 2.7.1.36
   UTP + R Mevalonate -> H+ + UDP + R 5 Phosphomevalonate  (cytosol)

2. Phosphomevalonate kinase, EC 2.7.4.2
   ATP + R 5 Phosphomevalonate -> ADP + R 5 Diphosphomevalonate  (cytosol)

3. Diphosphomevalonate decarboxylase, EC 4.1.1.33
   ATP + R 5 Diphosphomevalonate -> ADP + CO2 + Isopentenyl diphosphate + Phosphate  (cytosol)
   Genes: WP_034062443.1

Subsystem: Sterol Biosynthesis